Organism: Pan troglodytes

Ligands in cell-cell communication lists:
ANXA1 (Annexin A1): listed by ConnectomeDB2025; inferred from the human pair; PMID 10882119
CTSG: listed by ConnectomeDB2025; inferred from the human pair; PMID 15210802
FAM3D: listed by ConnectomeDB2025; inferred from the human pair; PMID 29853563
TAFA4: listed by ConnectomeDB2025; inferred from the human pair; PMID 25109685

Receptor: FPR1
Protein name: N-formyl peptide receptor 1 (Fragment)